EMBL GEMs Spirosoma luteum DSM 19990: Alanine and Aspartate Metabolism
Organism: Spirosoma luteum DSM 19990
6 reactions and 11 genes.
The model file names no subsystems; reactions are grouped by the subsystem or pathway that their identifiers have in BiGG, VMH, KEGG or MetaCyc, so a group may be only a fragment of its pathway.

1. Alanine racemase (ALAR), EC 5.1.1.1
   L-Alanine <-> D-Alanine  (cytosol)
   Genes: WP_026260932.1

2. D-Amino acid dehydrogenase (DAAD), EC 1.4.99.1
   D-Alanine + Flavin adenine dinucleotide oxidized + H2O -> Flavin adenine dinucleotide reduced + Ammonium + Pyruvate  (cytosol)
   Genes: WP_018618396.1

3. L-alanine transaminase (ALATA_L), EC 2.6.1.2
   2-Oxoglutarate + L-Alanine <-> L-Glutamate + Pyruvate  (cytosol)
   Genes: WP_018620914.1 or WP_026261014.1

4. Aspartate transaminase (ASPTA), EC 2.6.1.1
   2-Oxoglutarate + L-Aspartate <-> L-Glutamate + Oxaloacetate  (cytosol)
   Genes: WP_018618195.1 or WP_018619111.1 or WP_018619269.1 or WP_018619409.1 or WP_018620914.1 or WP_026261014.1

5. L-asparaginase (ASNN), EC 3.5.1.38
   L-Asparagine + H2O -> L-Aspartate + Ammonium  (cytosol)
   Genes: WP_018619861.1 or WP_018620425.1

6. L-aspartate oxidase (ASPO1), EC 1.4.3.2
   L-Aspartate + H2O + O2 -> Hydrogen peroxide + Ammonium + Oxaloacetate  (cytosol)
   Genes: WP_018621885.1

Genes: WP_026260932.1, WP_018620914.1, WP_026261014.1, WP_018619861.1, WP_018620425.1, WP_018621885.1, WP_018618195.1, WP_018619111.1, WP_018619269.1, WP_018619409.1, WP_018618396.1